Lyases: other lyases (EC 4.99) in the metabolic network rhea_KLEP7 of Klebsiella pneumoniae subsp. pneumoniae (strain ATCC 700721 / MGH 78578)

- sirohydrochlorin ferrochelatase: siroheme + 2 H(+) <=> Fe(2+) + sirohydrochlorin [generic compartment 1]. Genes: KPN78578_37170 or KPN78578_30550. EC 4.99.1.4
